RNA processing > messenger ribonucleoparticle (mRNP) export > TREX/THO mRNP trafficking complex > mRNA export adaptor activities > mRNA-binding adaptor (ALY/Tho4)
Daucus carota, MapMan bin assignment (PLAZA 5.0)

Identifier: 16.10.1.2.1
Parent bin: RNA processing > messenger ribonucleoparticle (mRNP) export > TREX/THO mRNP trafficking complex > mRNA export adaptor activities

Genes assigned to this bin (4):
DCAR_005314, DCAR_014840, DCAR_016689, DCAR_027660
